1-deoxy-D-xylulose 5-phosphate biosynthesis in Vibrio palustris

Class: Metabolic intermediate biosynthesis. Proteins placed by automatic annotation (unreviewed entries).

Sub-pathway: 1-deoxy-D-xylulose 5-phosphate from D-glyceraldehyde 3-phosphate and pyruvate
Step 1 of 1: 1-deoxy-D-xylulose-5-phosphate synthase (EC 2.2.1.7). Genes: dxs (VPAL9027_00597, A0A1R4B168)
  D-glyceraldehyde 3-phosphate + pyruvate + H(+) = 1-deoxy-D-xylulose 5-phosphate + CO2 [RHEA:12605]
